Protein biosynthesis > translation initiation > Pre-Initiation Complex (PIC) module > eIF2 Met-tRNA binding factor activity > eIF2B GDP recycling complex > component eIF2B-epsilon
Oryza sativa Japonica Group, MapMan bin assignment (MapMan store resource 541)

Identifier: 17.3.1.2.4.5
Parent bin: Protein biosynthesis > translation initiation > Pre-Initiation Complex (PIC) module > eIF2 Met-tRNA binding factor activity > eIF2B GDP recycling complex

Genes assigned to this bin (1):
- LOC4331104 (uncharacterized LOC4331104)
